Alanine and Aspartate Metabolism in Polaromonas naphthalenivorans CJ2
Subsystem of EMBL GEMs Polaromonas naphthalenivorans CJ2, a genome-scale metabolic model of Polaromonas naphthalenivorans CJ2. It holds 10 reactions and 12 genes.
The model file names no subsystems; reactions are grouped by the subsystem or pathway that their identifiers have in BiGG, VMH, KEGG or MetaCyc, so a group may be only a fragment of its pathway.

- L-Alanine <=> D-Alanine in the cytosol. Alanine racemase (EC 5.1.1.1), encoded by WP_011799566.1.
- D-Alanine + FAD + H2O => FADH2 + Ammonium + Pyruvate in the cytosol. D-Amino acid dehydrogenase (EC 1.4.99.1), encoded by WP_011799529.1 or WP_011801147.1.
- 2-Oxoglutarate + L-Alanine <=> L-Glutamate + Pyruvate in the cytosol. L-alanine transaminase (EC 2.6.1.2), encoded by WP_011801618.1 or WP_011802293.1.
- 2-Oxoglutarate + L-Aspartate <=> L-Glutamate + Oxaloacetate in the cytosol. Aspartate transaminase (EC 2.6.1.1), encoded by WP_011801560.1 or WP_011801618.1 or WP_011802293.1 or WP_041376587.1.
- L-Alanine + Oxaloacetate <=> L-Aspartate + Pyruvate in the cytosol. E L-alanine-alpha-keto acid aminotransferase (EC 2.6.1.12), encoded by WP_011799883.1.
- L-Aspartate + ATP + L-Glutamine + H2O => AMP + L-Asparagine + L-Glutamate + H+ + Diphosphate in the cytosol. Asparagine synthase (glutamine-hydrolysing) (EC 6.3.5.4), encoded by WP_011798198.1.
- L-Asparagine + H2O => L-Aspartate + Ammonium in the cytosol. L-asparaginase (EC 3.5.1.38), encoded by WP_011801310.1.
- L-Aspartate + H2O + O2 => Hydrogen peroxide + Ammonium + Oxaloacetate in the cytosol. L-aspartate oxidase (EC 1.4.3.2), encoded by WP_011800367.1.
- 4-Phospho-L-aspartate + H+ + NADPH => L-Aspartate 4-semialdehyde + NADP+ + Phosphate in the cytosol. Aspartate semialdehyde dehydrogenase  irreversible (EC 1.2.1.11), encoded by WP_011802413.1.
- L-Asparagine + H2O => L-Aspartate + Ammonium in the periplasm. L-asparaginase (EC 3.5.1.38), encoded by WP_011801310.1.

Genes: WP_011799566.1, WP_011801618.1, WP_011802293.1, WP_011802413.1, WP_011801310.1, WP_011798198.1, WP_011800367.1, WP_011801560.1, WP_041376587.1, WP_011799883.1, WP_011799529.1, WP_011801147.1